Fatty acid beta-oxidation in Noviherbaspirillum sedimenti

Class: Lipid metabolism. Proteins placed by automatic annotation (unreviewed entries).

Member: 3-hydroxyacyl-CoA dehydrogenase (EC 1.1.1.35). Genes: D3878_03865 (A0A3A3FZL6), D3878_09815 (A0A3A3G1Q1), D3878_14275 (A0A3A3G2A2), D3878_14620 (A0A3A3G2H0), D3878_14765 (A0A3A3G4A8), D3878_20155 (A0A3A3GA43), fadB (D3878_02905, A0A3A3GIC4)
  a (3S)-3-hydroxyacyl-CoA + NAD(+) = a 3-oxoacyl-CoA + NADH + H(+) [RHEA:22432]
